DNA replication in Alternaria alternata

Class: Genetic information processing. Proteins placed by automatic annotation (unreviewed entries).

Member: ribonucleoside-diphosphate reductase (EC 1.17.4.1). Genes: CC77DRAFT_967266 (A0A177DG46)
  a 2'-deoxyribonucleoside 5'-diphosphate + [thioredoxin]-disulfide + H2O = a ribonucleoside 5'-diphosphate + [thioredoxin]-dithiol [RHEA:23252]
